Organism: Lolium perenne
Source: MapMan bin assignment (PLAZA 5.0)

Genes assigned to this bin (1):
- V3.Lp_chr2_0G5912

MapMan bin: Cellular respiration > oxidative phosphorylation > NADH dehydrogenase complex > non-core modules > component NduFS4
Identifier: 2.4.1.4.3
Parent bin: Cellular respiration > oxidative phosphorylation > NADH dehydrogenase complex > non-core modules
